Pathway: Bacterial secretion system - Usitatibacter palustris
KEGG pathway upl03070
Organism: Usitatibacter palustris (Prokaryotes > Bacteria > Betaproteobacteria > Usitatibacter)
Genes are placed on KEGG's reference pathway by orthology. The organism may not use every step.
Class: Environmental Information Processing > Membrane transport

[Genes]
- tolC (DSM104440_00055): Outer membrane protein TolC [K12340]
- xcpQ (DSM104440_02583): Secretin XcpQ [K02453]
- xpsD (DSM104440_03306): Secretin XpsD [K02453]
- DSM104440_02582: hypothetical protein [K02452]
- epsF_2 (DSM104440_02586): Type II secretion system protein F [K02455]
- epsF_4 (DSM104440_03315): Type II secretion system protein F [K02455]
- xcpT (DSM104440_02587): Type II secretion system protein G [K02456]
- epsG (DSM104440_03314): Type II secretion system protein G [K02456]
- DSM104440_02588: hypothetical protein [K02457]
- DSM104440_03313: hypothetical protein [K02457]
- xcpV (DSM104440_02589): Type II secretion system protein I [K02458]
- DSM104440_03312: hypothetical protein [K02458]
- xcpW (DSM104440_02590): Type II secretion system protein J [K02459]
- DSM104440_03311: hypothetical protein [K02459]
- xcpX (DSM104440_02591): Type II secretion system protein K [K02460]
- DSM104440_03310: hypothetical protein [K02460]
- DSM104440_02592: hypothetical protein [K02461]
- DSM104440_03309: hypothetical protein [K02461]
- DSM104440_02593: hypothetical protein [K02462]
- DSM104440_03308: hypothetical protein [K02462]
- DSM104440_01078: hypothetical protein [K02454; EC 7.4.2.8]
- hxcR (DSM104440_02584): putative type II secretion system protein HxcR [K02454; EC 7.4.2.8]
- xpsE (DSM104440_03316): Type II secretion system protein E [K02454; EC 7.4.2.8]
- secD (DSM104440_02798): Protein translocase subunit SecD [K03072]
- secF (DSM104440_02797): Protein translocase subunit SecF [K03074]
- secE (DSM104440_03187): Protein translocase subunit SecE [K03073]
- secG (DSM104440_02915): Protein-export membrane protein SecG [K03075]
- secY (DSM104440_03154): Protein translocase subunit SecY [K03076]
- yajC (DSM104440_02799): Sec translocon accessory complex subunit YajC [K03210]
- yidC (DSM104440_03811): Membrane protein insertase YidC [K03217]
- secA (DSM104440_00654): Protein translocase subunit SecA [K03070; EC 7.4.2.8]
- ftsY (DSM104440_00415): Signal recognition particle receptor FtsY [K03110]
- secB (DSM104440_00685): Protein-export protein SecB [K03071]
- ffh (DSM104440_03470): Signal recognition particle protein [K03106; EC 3.6.5.4]
- tatA (DSM104440_03203): Sec-independent protein translocase protein TatA [K03116]
- tatB (DSM104440_03202): Sec-independent protein translocase protein TatB [K03117]
- tatC (DSM104440_03201): Sec-independent protein translocase protein TatC [K03118]
